A KEGG organism pathway
Organism: Clostridium cellulosi (Prokaryotes > Bacteria > Clostridia > unclassified Oscillospiraceae)
The steps and any description are KEGG's general ones. This genome's genes are matched to them by orthology.

## Reactions
- Pyruvate => (S)-2-Acetolactate. (S)-2-Acetolactate + CO2 <=> 2 Pyruvate (R00226, EC 2.2.1.6). Catalysed by acetolactate synthase I/II/III large subunit: ilvB (CCDG5_1111); acetolactate synthase I/III small subunit: CCDG5_1119.
- Pyruvate => Acetyl-CoA. 2 Reduced ferredoxin + Acetyl-CoA + CO2 + 2 H+ <=> 2 Oxidized ferredoxin + Pyruvate + CoA (R01196, EC 1.2.7.1, 1.2.7.11). Catalysed by 2-oxoglutarate/2-oxoacid ferredoxin oxidoreductase subunit alpha: vorB (CCDG5_0636); 2-oxoglutarate/2-oxoacid ferredoxin oxidoreductase subunit beta: vorA (CCDG5_0635); pyruvate-ferredoxin/flavodoxin oxidoreductase: nifJ1 (CCDG5_0619), nifJ3 (CCDG5_1826).
- Butanal => Butanoyl-CoA. Butanal + CoA + NAD+ <=> Butanoyl-CoA + NADH + H+ (R01172, EC 1.2.1.10). Catalysed by acetaldehyde dehydrogenase / alcohol dehydrogenase: ADH2 (CCDG5_1611).
- Crotonoyl-CoA => Butanoyl-CoA. Butanoyl-CoA + NAD+ <=> Crotonoyl-CoA + NADH + H+ (R01171, EC 1.3.1.44). Catalysed by enoyl-[acyl-carrier protein] reductase / trans-2-enoyl-CoA reductase (NAD+): CCDG5_1162.

## Compounds on the reference map, across all species
Pyruvate; Acetyl-CoA; L-Glutamate; 2-Oxoglutarate; Succinate; Succinyl-CoA; Fumarate; Methanol; Butanoyl-CoA; Acetoacetate; Acetone; Succinate semialdehyde; Butanoic acid; Acetoacetyl-CoA; 4-Aminobutanoate; (S)-3-Hydroxy-3-methylglutaryl-CoA; (R)-Malate; Diacetyl; (R)-Acetoin; Crotonoyl-CoA; 4-Hydroxybutanoic acid; (R)-3-Hydroxybutanoate; (S)-3-Hydroxybutanoyl-CoA; Maleic acid; Butanal; (S)-Acetoin; Propan-2-ol; Vinylacetyl-CoA; Glutaconyl-1-CoA; Butanoylphosphate; 2-Hydroxyglutarate; (R,R)-Butane-2,3-diol; (S,S)-Butane-2,3-diol; 2-Hydroxyglutaryl-CoA; (R)-3-Hydroxybutanoyl-CoA; (R)-3-((R)-3-Hydroxybutanoyloxy)butanoate; (S)-2-Acetolactate; 1-Butanol; Poly-beta-hydroxybutyrate; 3-Butynoate; 3-Butyn-1-al; 3-Butyn-1-ol; 4-Hydroxybutyryl-CoA; Methyl acetate; meso-2,3-Butanediol; Propane; Butane

Name of this pathway: Butanoate metabolism - Clostridium cellulosi
KEGG pathway ccel00650
Class: Metabolism > Carbohydrate metabolism

## Related pathways
- Glycolysis / Gluconeogenesis; Citrate cycle (TCA cycle); Alanine, aspartate and glutamate metabolism; Arginine and proline metabolism; Pyruvate metabolism; Vitamin B6 metabolism
